Organism: Homo sapiens

Components:
1. C2orf72 (Uncharacterized protein C2orf72, UniProt A6NCS6)
2. INPP4B (Inositol polyphosphate 4-phosphatase type II, UniProt O15327)
3. SLC31A1 (High affinity copper uptake protein 1, UniProt O15431)
4. TMEM151A (Transmembrane protein 151A, UniProt Q8N4L1)
5. DTWD1 (tRNA-uridine aminocarboxypropyltransferase 1, UniProt Q8N5C7)
6. CERK (Ceramide kinase, UniProt Q8TCT0)

hu.MAP: huMAP3_05583.1
Evidence: machine learning method evidence used in automatic assertion (ECO:0008004)

Complex: Predicted complex C2orf72-CERK-DTWD1-INPP4B and others
Complex Portal accession: CPX-16089